Methylglyoxal degradation in Strigomonas culicis

Class: Secondary metabolite metabolism. Proteins placed by automatic annotation (unreviewed entries).

Sub-pathway: (R)-lactate from methylglyoxal
Step 1 of 2: lactoylglutathione lyase (EC 4.4.1.5). Genes: STCU_03523 (S9UR82)
  (R)-S-lactoylglutathione = methylglyoxal + glutathione [RHEA:19069]
